Glyoxylate Metabolism in Pseudonocardia spinosispora DSM 44797
Subsystem of EMBL GEMs Pseudonocardia spinosispora DSM 44797, a genome-scale metabolic model of Pseudonocardia spinosispora DSM 44797. It holds 3 reactions and 4 genes.
The model file names no subsystems; reactions are grouped by the subsystem or pathway that their identifiers have in BiGG, VMH, KEGG or MetaCyc, so a group may be only a fragment of its pathway.

1. Glyoxalate carboligase, EC 4.1.1.47
   2 Glyoxylate + H+ -> 2-Hydroxy-3-oxopropanoate + CO2  (cytosol)
   Genes: WP_028936217.1

2. Glycerate kinase, EC 2.7.1.31
   ATP + (R)-Glycerate -> 3-Phospho-D-glycerate + ADP + H+  (cytosol)
   Genes: WP_028932807.1 or WP_028936218.1

3. Glycolate dehydrogenase (NAD), EC 1.1.1.79
   Glyoxylate + H+ + NADH -> Glycolate + NAD+  (cytosol)
   Genes: WP_037077787.1

Genes: WP_028936217.1, WP_028932807.1, WP_028936218.1, WP_037077787.1